L-tyrosine biosynthesis in Bacillus zhangzhouensis

Class: Amino-acid biosynthesis. Proteins placed by automatic annotation (unreviewed entries).

Sub-pathway: (4-hydroxyphenyl)pyruvate from prephenate (NAD(+) route)
Step 1 of 1: prephenate dehydrogenase (EC 1.3.1.12). Genes: BA70_13445 (A0A081LDK6)
  prephenate + NAD(+) = 3-(4-hydroxyphenyl)pyruvate + CO2 + NADH [RHEA:13869]
